Organism: Aquilegia coerulea. Proteins placed by automatic annotation (unreviewed entries).

Sub-pathway: IMP from 5-formamido-1-(5-phospho-D-ribosyl)imidazole-4-carboxamide
Step 1 of 1: IMP cyclohydrolase (EC 3.5.4.10); phosphoribosylaminoimidazolecarboxamide formyltransferase (EC 2.1.2.3). Genes: AQUCO_03700019v1 (A0A2G5CT54)
  IMP + H2O = 5-formamido-1-(5-phospho-D-ribosyl)imidazole-4-carboxamide [RHEA:18445]
  (6R)-10-formyltetrahydrofolate + 5-amino-1-(5-phospho-beta-D-ribosyl)imidazole-4-carboxamide = 5-formamido-1-(5-phospho-D-ribosyl)imidazole-4-carboxamide + (6S)-5,6,7,8-tetrahydrofolate [RHEA:22192]

Sub-pathway: N(1)-(5-phospho-D-ribosyl)glycinamide from 5-phospho-alpha-D-ribose 1-diphosphate
Step 1 of 2: amidophosphoribosyltransferase (EC 2.4.2.14). Genes: AQUCO_10500012v1 (A0A2G5C3L2), AQUCO_01600227v1 (A0A2G5DQQ0)
  5-phospho-beta-D-ribosylamine + L-glutamate + diphosphate = 5-phospho-alpha-D-ribose 1-diphosphate + L-glutamine + H2O [RHEA:14905]
Step 2 of 2: phosphoribosylamine--glycine ligase (EC 6.3.4.13). Genes: AQUCO_02200110v1 (A0A2G5DD99)
  5-phospho-beta-D-ribosylamine + glycine + ATP = N(1)-(5-phospho-beta-D-ribosyl)glycinamide + ADP + phosphate + H(+) [RHEA:17453]

Sub-pathway: N(2)-formyl-N(1)-(5-phospho-D-ribosyl)glycinamide from N(1)-(5-phospho-D-ribosyl)glycinamide (10-formyl THF route)
Step 1 of 1: phosphoribosylglycinamide formyltransferase 1 (EC 2.1.2.2). Genes: AQUCO_01600295v1 (A0A2G5DR02)
  N(1)-(5-phospho-beta-D-ribosyl)glycinamide + (6R)-10-formyltetrahydrofolate = N(2)-formyl-N(1)-(5-phospho-beta-D-ribosyl)glycinamide + (6S)-5,6,7,8-tetrahydrofolate + H(+) [RHEA:15053]

Sub-pathway: 5-amino-1-(5-phospho-D-ribosyl)imidazole from N(2)-formyl-N(1)-(5-phospho-D-ribosyl)glycinamide
Step 1 of 2: phosphoribosylformylglycinamidine synthase (EC 6.3.5.3). Genes: AQUCO_00900593v1 (A0A2G5EED5)
  N(2)-formyl-N(1)-(5-phospho-beta-D-ribosyl)glycinamide + L-glutamine + ATP + H2O = 2-formamido-N(1)-(5-O-phospho-beta-D-ribosyl)acetamidine + L-glutamate + ADP + phosphate + H(+) [RHEA:17129]
Step 2 of 2: phosphoribosylformylglycinamidine cyclo-ligase (EC 6.3.3.1). Genes: AQUCO_02500018v1 (A0A2G5D9X1)
  2-formamido-N(1)-(5-O-phospho-beta-D-ribosyl)acetamidine + ATP = 5-amino-1-(5-phospho-beta-D-ribosyl)imidazole + ADP + phosphate + H(+) [RHEA:23032]

Sub-pathway: 5-amino-1-(5-phospho-D-ribosyl)imidazole-4-carboxylate from 5-amino-1-(5-phospho-D-ribosyl)imidazole (carboxylase route)
Step 1 of 1: phosphoribosylaminoimidazole carboxylase (EC 4.1.1.21). Genes: AQUCO_04200062v1 (A0A2G5CP59)
  5-amino-1-(5-phospho-D-ribosyl)imidazole-4-carboxylate + H(+) = 5-amino-1-(5-phospho-beta-D-ribosyl)imidazole + CO2 [RHEA:10792]

Sub-pathway: 5-amino-1-(5-phospho-D-ribosyl)imidazole-4-carboxamide from 5-amino-1-(5-phospho-D-ribosyl)imidazole-4-carboxylate
Step 1 of 2: phosphoribosylaminoimidazolesuccinocarboxamide synthase (EC 6.3.2.6). Genes: AQUCO_04100117v1 (A0A2G5CQ94), AQUCO_00900179v1 (A0A2G5ECH3)
  5-amino-1-(5-phospho-D-ribosyl)imidazole-4-carboxylate + L-aspartate + ATP = (2S)-2-[5-amino-1-(5-phospho-beta-D-ribosyl)imidazole-4-carboxamido]succinate + ADP + phosphate + 2 H(+) [RHEA:22628]
Step 2 of 2: adenylosuccinate lyase (EC 4.3.2.2). Genes: AQUCO_01500146v1 (A0A2G5DSA0)
  (2S)-2-[5-amino-1-(5-phospho-beta-D-ribosyl)imidazole-4-carboxamido]succinate = 5-amino-1-(5-phospho-beta-D-ribosyl)imidazole-4-carboxamide + fumarate [RHEA:23920]
  N(6)-(1,2-dicarboxyethyl)-AMP = fumarate + AMP [RHEA:16853]

Not placed at a step:
Other members. Genes: AQUCO_02400031v1 (A0A2G5DB08)

Pathway: IMP biosynthesis via de novo pathway (purine metabolism) in Aquilegia coerulea.
